thiosulfate disproportionation IV (rhodanese)

Organism: Lactuca sativa
Source: LettuceCyc enzyme list, placed on PMN pathways by enzyme name (computationally predicted pathway/genome database)

Identifier: PWY-5350
Pathway class: Thiosulfate Disproportionation
Evidence in the reference record: experimental

Summary (from the reference record of this pathway):
Cyanide may be produced in plants during a number of biochemical processes including cyanogenic glucoside degradation and ethylene biosynthesis I (plants) (rev in ). Cyanide is quite toxic and plants need mechanisms to protect themselves from this compound. β-cyanoalanine synthases appear to play a primary role in cyanide detoxification in plants (shown in the cyanide degradation pathway), however, other mechansims, such as the thiosulfanate disproportionation depicted in this pathway, may also be part of the cyanide detoxification process. Although the majority of cyanide may be actively metabolised by plants, cyanide may also contribute to the regulation of several plant processes such as ethylene biosynthesis, nitrate assimiliation, and seed germination. Arabidopsis plants have been shown to have thiosulfate sulfurtransferase activity that increases during the 5th and 6th week of the plant growth period [PMID 17408957]. Several sulfurtransferase enzymes have been shown to accept thiosulfate as a substrate in vitro, including ST1 (3-mercaptopyruvate sulfurtransferase), ST2 (3-mercaptopyruvate sulfurtransferase), and ST16 (sulfurtransferase), however, based on their low activity with this substrate, these are not good candidates for participating in this pathway in vivo [PMID 12482606, 10951223]. However, STR18 shows a high degree of activity in vitro [PMID 12482606] and its expression levels are only detectable in 5 and 6 week-old plants, closely matching the rise in thiosulfate sulfurtransferase activity observed in mature plants [PMID 17408957].

Reactions in order:
1. thiosulfate + hydrogen cyanide => 2 H+ + sulfite + thiocyanate (EC 2.8.1.1; THIOSULFATE-SULFURTRANSFERASE-RXN; location: periplasm (sensu Gram-negative Bacteria), cytosol)
   enzyme: thiosulfate sulfurtransferase, encoded by LSAT_1_V5_GN_2_94181, LSAT_1_V5_GN_2_76060, LSAT_1_V5_GN_2_30681, LSAT_1_V5_GN_4_93521, LSAT_1_V5_GN_2_76100, LSAT_1_V5_GN_7_110680, LSAT_1_V5_GN_3_70661, LSAT_1_V5_GN_8_160501

Genes (8): LSAT_1_V5_GN_2_94181, LSAT_1_V5_GN_2_76060, LSAT_1_V5_GN_2_30681, LSAT_1_V5_GN_4_93521, LSAT_1_V5_GN_2_76100, LSAT_1_V5_GN_7_110680, LSAT_1_V5_GN_3_70661, LSAT_1_V5_GN_8_160501
